AMP biosynthesis via salvage pathway in Azoarcus indigens

Class: Purine metabolism. Proteins placed by automatic annotation (unreviewed entries).

Sub-pathway: AMP from ADP
Step 1 of 1: adenylate kinase (EC 2.7.4.3). Genes: adk (C7389_102140, A0A4R6EDE5)
  AMP + ATP = 2 ADP [RHEA:12973]
